EMBL GEMs Lysobacter antibioticus ATCC 29479: Membrane Metabolism
Organism: Lysobacter antibioticus ATCC 29479
3 reactions and 2 genes.
The model file names no subsystems; reactions are grouped by the subsystem or pathway that their identifiers have in BiGG, VMH, KEGG or MetaCyc, so a group may be only a fragment of its pathway.

- ATP + CoA + Phthiocerol precursor => AMP + Diphosphate + Phthiocerol precursor bound coenzyme A in the cytosol. FACOALPREPH, encoded by WP_082638381.1.
- Acyl carrier protein + Phthiocerol precursor bound coenzyme A <=> CoA + Phthiocerol precursor bound ACP in the cytosol. PREPTTA, no gene assigned.
- H2O + Phthiocerol precursor bound ACP => Acyl carrier protein + H+ + Phthiocerol precursor in the cytosol. PREPHACPH, encoded by WP_082638372.1.

Genes: WP_082638381.1, WP_082638372.1